Lipoprotein biosynthesis (signal peptide cleavage) in Radiobacillus deserti

Class: Protein modification. Proteins placed by automatic annotation (unreviewed entries).

Other members. Genes: lspA (FN924_07970, A0A516KL75)
